Pathway: Indole alkaloid biosynthesis - Papaver somniferum (opium poppy)
KEGG pathway psom00901
Organism: Papaver somniferum (opium poppy) (Eukaryotes > Plants > Eudicots > Poppy family)
Genes are placed on KEGG's reference pathway by orthology. The organism may not use every step.
Class: Metabolism > Biosynthesis of other secondary metabolites

## Reactions
Vindoline + Catharanthine <=> 3',4'-Anhydrovinblastine (R05858). Catalysed by peroxidase PRX1: 113330539, 113353197, 113353202, 113357212, 113357213.
L-Tryptophan => Tryptamine. L-Tryptophan <=> Tryptamine + CO2 (R00685, EC 4.1.1.105, 4.1.1.28). Catalysed by aromatic-L-amino-acid/L-tryptophan decarboxylase: 113275368, 113282258, 113282799, 113285898, 113286311, 113286782, 113286784, 113286785, 113289816, 113300024, 113300033, 113300401, 113300565, 113315171, 113317135, 113317142, 113328604, 113328798, 113335689, 113336160, 113336161, 113336168, 113336188, 113336203, 113342821, 113347922, 113348283, 113349080, 113349082, 113349848, 113355340, 113355837.

## Compounds on the reference map, across all species
D-Glucose; L-Tryptophan; Tryptamine; Deacetylvindoline; Vindoline; Vomilenine; Secologanin; Raucaffricine; (19E)-Geissoschizine; Desacetoxyvindoline; Strictosidine aglycone; 3-alpha(S)-Strictosidine; 4,21-Dehydrogeissoschizine; 4-(3-Methylbut-2-enyl)-L-tryptophan; 16-Methoxy-2,3-dihydro-3-hydroxytabersonine; Elymoclavine; Strychnine; Physostigmine; Harmaline; Harmine; Ajmaline; Vinblastine; Vincristine; Lysergic acid; Ergotamine; Psilocybin; Psilocin; Agroclavine; Ajmalicine; Akuammicine; Alstonine; Brucine; Calligonine; Catharanthine; Chanoclavine-I; Harman; Sarpagine; Serpentine; Tetrahydroharmine; Tabersonine; Polyneuridine aldehyde; 16-Epivellosimine; Vellosimine; 10-Deoxysarpagine; 3',4'-Anhydrovinblastine; 19-Hydroxytabersonine; 16-Hydroxytabersonine; 16-Methoxytabersonine; Lochnericine; Horhammericine; Dialdehyde; 4,21-Dehydrocorynantheine aldehyde; Cathenamine; 19-epi-Cathenamine; Tetrahydroalstonine; 19-epi-Ajmalicine; Stemmadenine; Minovincinine; Echitovenine; Vinorine; 1,2-Dihydrovomilenine; 17-O-Acetylnorajmaline; Norajmaline; Lochnerinine; 17-O-Acetylajmaline; Chanoclavine-I aldehyde; Festuclavine; 6,8-Dimethyl-6,7-didehydroergoline; 4-Dimethylallyl-L-abrine; Fumigaclavine A; Fumigaclavine B; Fumigaclavine C; 6,8-Dimethyl-6,7,8,9-tetradehydroergoline; (3R)-3-Hydroxy-16-methoxy-1,2-didehydro-2,3-dihydrotabersonine; (3R)-3-Hydroxy-2,3-dihydrotabersonine; (3R)-3-Hydroxy-1,2-didehydro-2,3-dihydrotabersonine; 4-Hydroxytryptamine; 4-Hydroxy-L-tryptophan; Norbaeocystin; Baeocystin; Dihydrochanoclavine-I aldehyde; Paspalic acid; Rhazimal; 17-Dehydropreakuammicine; Norfluorocurarine; 18-Hydroxynorfluorocurarine; Wieland-Gumlich aldehyde; Diaboline; Prestrychnine; Isostrychnine; 10-Hydroxystrychnine; beta-Colubrine; 11-Demethylbrucine; Stemmadenine acetate; Precondylocarpine acetate; Dihydroprecondylocarpine acetate; 3,17-Didehydrostemmadenine; 17-Dehydrostemmadenine; 4-Methylajmaline; Rhazimol; Akuammiline; Dehydrosecodine; 17-Dehydropreakuammicine hydrate

## Related pathways
Phenylalanine, tyrosine and tryptophan biosynthesis; Monoterpenoid biosynthesis
